A KEGG organism pathway
Organism: Telopea speciosissima (New South Wales waratah) (Eukaryotes > Plants > Eudicots > Protea family)
Derived from the reference map by orthology, which does not show that the pathway is active here.

[Genes]
- 122650256: chlorophyll a-b binding protein 6, chloroplastic [K08907]
- 122655527: chlorophyll a-b binding protein, chloroplastic-like [K08908]
- 122667289: photosystem I chlorophyll a/b-binding protein 6, chloroplastic [K08908]
- 122672743: chlorophyll a-b binding protein, chloroplastic [K08908]
- 122652889: chlorophyll a-b binding protein 8, chloroplastic isoform X1 [K08909]
- 122656218: chlorophyll a-b binding protein P4, chloroplastic isoform X1 [K08910]
- 122670923: chlorophyll a-b binding protein 4, chloroplastic-like [K08910]
- 122661317: photosystem I chlorophyll a/b-binding protein 5, chloroplastic isoform X1 [K08911]
- 122639918: chlorophyll a-b binding protein of LHCII type 1 [K08912]
- 122649899: chlorophyll a-b binding protein of LHCII type 1-like [K08912]
- 122650225: chlorophyll a-b binding protein of LHCII type 1-like [K08912]
- 122650227: chlorophyll a-b binding protein of LHCII type 1-like [K08912]
- 122641964: chlorophyll a-b binding protein 5, chloroplastic isoform X1 [K08913]
- 122639656: chlorophyll a-b binding protein 3, chloroplastic isoform X1 [K08914]
- 122642636: chlorophyll a-b binding protein 13, chloroplastic-like [K08914]
- 122660867: chlorophyll a-b binding protein CP29.2, chloroplastic-like [K08915]
- 122671876: chlorophyll a-b binding protein CP29.2, chloroplastic-like [K08915]
- 122645689: chlorophyll a-b binding protein CP26, chloroplastic-like [K08916]
- 122667839: chlorophyll a-b binding protein CP26, chloroplastic-like [K08916]
- 122672313: chlorophyll a-b binding protein CP24 10A, chloroplastic [K08917]
- 122644020: chlorophyll a-b binding protein 7, chloroplastic [K14172]

This pathway is Photosynthesis - antenna proteins - Telopea speciosissima (New South Wales waratah).
KEGG pathway tss00196
Class: Metabolism > Energy metabolism
